Organism: Oryza brachyantha
Source: MapMan bin assignment (PLAZA 5.0)

Genes assigned to this bin (8):
LOC102712586, OB06G20940, OB03G46670, OB05G20100, LOC102701029, OB01G34740, LOC102713802, OB12G11090

MapMan bin: Cell wall organisation > hemicellulose > heteromannan > modification and degradation > endo-beta-1,4-mannanase
Identifier: 21.2.3.2.2
Parent bin: Cell wall organisation > hemicellulose > heteromannan > modification and degradation
